L-homocysteine biosynthesis in Agromyces intestinalis

Class: Amino-acid biosynthesis. Proteins placed by automatic annotation (unreviewed entries).

Sub-pathway: L-homocysteine from S-adenosyl-L-homocysteine
Step 1 of 1: adenosylhomocysteinase (EC 3.13.2.1). Genes: ahcY (FLP10_03075, A0A5C1YER6)
  S-adenosyl-L-homocysteine + H2O = L-homocysteine + adenosine [RHEA:21708]
